CRISPR-Cas system in Fulvivirga lutea S481

Genome GCF_017068455.1 (Bacteroidota); 1 of 46 orthologous groups present.

- Cas6, CRISPR/Cas system endoribonuclease Cas6, RAMP superfamily (COG1583): JR347_RS15010 (WP_205721404.1, 266 aa)
Not found in this genome: Cas3 (COG1203), Csm5 (COG1332), Cmr4 (COG1336), Csm3 (COG1337), Cas2 (COG1343), Cas10 (COG1353), Cmr1 (COG1367), Csm2 (COG1421), Cas4 (COG1468), Csx1 (COG1517), Cas1 (COG1518), Csm4 (COG1567), Cmr6 (COG1604), Cas5 (COG1688), Cmr3 (COG1769), Cas7 (COG1857), Cas3 (COG2254), Cmr5 (COG3337), Csa3 (COG3415), Cas9 (COG3513), Cas7 (COG3649), Csm6 (COG4006), Cas4 (COG4343), Cas6a (COG5551), Cas10d (COG5930), Cas12a (COG5931), Cas3f (COG5932), Cas5f (COG5933), Cas6e (COG5934), Cas6f (COG5935), Cas7f (COG5936), Cas8a4 (COG5937), Cas8b1 (COG5938), Cas8b2 (COG5939), Cas8b3 (COG5940), Cas8c (COG5941), Cas8e (COG5942), Cas8f (COG5943), Cas8g1 (COG5944), Csb1gr7 (COG5945), Csb5gr5 (COG5946), Csc1gr5 (COG5947), Csc2gr7 (COG5948), Cse2gr11 (COG5949), Csx10gr5 (COG5950)
